MapMan bin: Carbohydrate metabolism > gluconeogenesis > cytosolic fructose-1,6-bisphosphatase
Species: Eucalyptus grandis
Database: MapMan bin assignment (PLAZA 5.0)
Identifier: 3.10.3
Parent bin: Carbohydrate metabolism > gluconeogenesis

Genes assigned to this bin (1):
- LOC104449602 (fructose-1,6-bisphosphatase, cytosolic)
